Threonine biosynthesis in Moraxella catarrhalis BBH18

Genome GCF_000092265.1 (Gammaproteobacteria); 2 of 3 orthologous groups present.

- SrkA, Homoserine kinase (COG2334; EC 2.7.1.39): MCR_RS08080 (WP_003660450.1, 333 aa)
- ThrC, Threonine synthase (COG0498; EC 4.2.3.1): MCR_RS08540 (WP_003662253.1, 471 aa)
Not found in this genome: ThrB (COG0083)
